Cytoskeleton organisation > actin and tubulin folding > post-CCT Tubulin folding pathway > TFC tubulin folding cofactors > cofactor (TFC-A)
Malus domestica, MapMan bin assignment (PLAZA 5.0)

Identifier: 20.3.3.1.1
Parent bin: Cytoskeleton organisation > actin and tubulin folding > post-CCT Tubulin folding pathway > TFC tubulin folding cofactors

Genes assigned to this bin (2):
- MD02G1232800
- MD07G1080900
